A KEGG organism pathway
Organism: Halobaculum sp. CBA1158 (Prokaryotes > Archaea > Methanobacteriota > Halobaculum)
Genes are placed on KEGG's reference pathway by orthology. The organism may not use every step.

## Reactions
Starch => D-Glucose 1-phosphate. Starch + Orthophosphate <=> Amylose + D-Glucose 1-phosphate (R02111, EC 2.4.1.1). Catalysed by 4-alpha-glucanotransferase: malQ (Hbl1158_10955).
D-Glucose 1-phosphate <=> D-Glucose 6-phosphate (R08639, EC 5.4.2.2). Catalysed by phosphomannomutase / phosphoglucomutase: glmM (Hbl1158_01170).
D-Glucose => D-Glucose 6-phosphate. ATP + D-Glucose <=> ADP + D-Glucose 6-phosphate (R00299, EC 2.7.1.2). Catalysed by glucokinase: Hbl1158_04575.
D-Glucose 6-phosphate <=> D-Fructose 6-phosphate (R00771, EC 5.3.1.9). Catalysed by glucose-6-phosphate isomerase: Hbl1158_13920.
Maltose => D-Glucose + Amylose. Amylose + n D-Glucose <=> n Maltose (R05196, EC 2.4.1.25). Catalysed by 4-alpha-glucanotransferase: malQ.
D-Fructose => D-Fructose 6-phosphate. ATP + D-Fructose <=> ADP + D-Fructose 6-phosphate (R00760, EC 2.7.1.4). Catalysed by fructokinase: Hbl1158_12195.

Name of this pathway: Starch and sucrose metabolism - Halobaculum sp. CBA1158
KEGG pathway hacb00500
Class: Metabolism > Carbohydrate metabolism
